Gut microbiome atlas model msp_0411: Steroid biosynthesis
Organism: unclassified Akkermansia (metagenomic species pangenome msp_0411)
4 reactions.
The model file names no subsystems; reactions are grouped by the subsystem or pathway that their identifiers have in BiGG, VMH, KEGG or MetaCyc, so a group may be only a fragment of its pathway.

1. Farnesyl-diphosphate:farnesyl-diphosphate farnesyltransferase, EC 2.5.1.21
   2 Farnesyldiphosphate → PPi + Presqualene diphosphate  (cytosol)

2. Presqualene diphosphate:farnesyl-diphosphate farnesyltransferase, EC 2.5.1.21
   NADPH + H+ + Presqualene diphosphate → NADP + PPi + Supraene  (cytosol)

3. S-Adenosyl-L-methionine:zymosterol C-methyltransferase, EC 2.1.1.41
   S-Adenosyl-L-methionine + Zymosterol → S-Adenosyl-homocysteine + H+ + Fecosterol  (cytosol)

4. rxn07312, EC 2.1.1.41
   S-Adenosyl-L-methionine + Cycloartenol → S-Adenosyl-homocysteine + H+ + 24-Methylenecycloartanol  (cytosol)